# Lipid metabolism > glycerolipid biosynthesis > phosphatidate > endoplasmic reticulum phosphatidate biosynthesis

Organism: Musa acuminata
Source: MapMan bin assignment (PLAZA 5.0)

Lipid metabolism > glycerolipid biosynthesis > phosphatidate > endoplasmic reticulum phosphatidate biosynthesis > NAD-dependent glycerol-3-phosphate dehydrogenase (4):
Ma08_g24780, Ma08_g09640, Ma11_g05680, Ma04_g10130

Lipid metabolism > glycerolipid biosynthesis > phosphatidate > endoplasmic reticulum phosphatidate biosynthesis > glycerol-3-phosphate acyltransferase (GPAT4-8) (7):
Ma03_g18650, Ma06_g36010, Ma10_g22390, Ma01_g02100, Ma10_g13960, Ma02_g18170, Ma05_g14860

Lipid metabolism > glycerolipid biosynthesis > phosphatidate > endoplasmic reticulum phosphatidate biosynthesis > glycerol-3-phosphate acyltransferase (GPAT9) (2):
Ma11_g19270, Ma05_g23370

Lipid metabolism > glycerolipid biosynthesis > phosphatidate > endoplasmic reticulum phosphatidate biosynthesis > lysophosphatidate acyltransferase (LPAT) (5):
Ma01_g04020, Ma04_g06970, Ma02_g04830, Ma11_g14490, Ma08_g31690

Identifier: 5.2.1.2
Parent bin: Lipid metabolism > glycerolipid biosynthesis > phosphatidate
Child terms with annotated genes: Lipid metabolism > glycerolipid biosynthesis > phosphatidate > endoplasmic reticulum phosphatidate biosynthesis > NAD-dependent glycerol-3-phosphate dehydrogenase (4); Lipid metabolism > glycerolipid biosynthesis > phosphatidate > endoplasmic reticulum phosphatidate biosynthesis > glycerol-3-phosphate acyltransferase (GPAT4-8) (7); Lipid metabolism > glycerolipid biosynthesis > phosphatidate > endoplasmic reticulum phosphatidate biosynthesis > glycerol-3-phosphate acyltransferase (GPAT9) (2); Lipid metabolism > glycerolipid biosynthesis > phosphatidate > endoplasmic reticulum phosphatidate biosynthesis > lysophosphatidate acyltransferase (LPAT) (5)
